Pathway: RNA degradation - Fulvivirga maritima
KEGG pathway fmm03018
Organism: Fulvivirga maritima (Prokaryotes > Bacteria > Bacteroidota > Fulvivirga)
Derived from the reference map by orthology, which does not show that the pathway is active here.
Class: Genetic Information Processing > Folding, sorting and degradation

The correct processing, quality control and turnover of cellular RNA molecules are critical to many aspects in the expression of genetic information. In eukaryotes, two major pathways of mRNA decay exist and both pathways are initiated by poly(A) shortening of the mRNA. In the 5' to 3' pathway, this is followed by decapping which then permits the 5' to 3' exonucleolytic degradation of transcripts. In the 3' to 5' pathway, the exosome, a large multisubunit complex, plays a key role. The exosome exists in archaeal cells, too. In bacteria, endoribonuclease E, a key enzyme involved in RNA decay and processing, organizes a protein complex called degradosome. RNase E or R interacts with the phosphate-dependent exoribonuclease polynucleotide phosphorylase, DEAD-box helicases, and additional factors in the RNA-degrading complex.

Genes
* eno (LVD15_10845): phosphopyruvate hydratase [K01689; EC 4.2.1.11]
* pnp (LVD15_19915): polyribonucleotide nucleotidyltransferase [K00962; EC 2.7.7.8]
* LVD15_09550: DEAD/DEAH box helicase [K11927; EC 5.6.2.7]
* LVD15_21595: DEAD/DEAH box helicase [K11927; EC 5.6.2.7]
* LVD15_26700: DEAD/DEAH box helicase [K11927; EC 5.6.2.7]
* rnr (LVD15_07410): ribonuclease R [K12573; EC 3.1.13.1]
* LVD15_22325: DEAD/DEAH box helicase [K05592; EC 5.6.2.7]
* LVD15_00775: RecQ family ATP-dependent DNA helicase [K03654; EC 5.6.2.4]
* recQ (LVD15_05115): DNA helicase RecQ [K03654; EC 5.6.2.4]
* recQ (LVD15_18145): DNA helicase RecQ [K03654; EC 5.6.2.4]
* rny (LVD15_01440): ribonuclease Y [K18682; EC 3.1.-.-]
* pfkA (LVD15_20570): 6-phosphofructokinase [K00850; EC 2.7.1.11]
* dnaK (LVD15_09725): molecular chaperone DnaK [K04043]
* groL (LVD15_18165): chaperonin GroEL [K04077; EC 5.6.1.7]
* ppk1 (LVD15_05375): polyphosphate kinase 1 [K00937; EC 2.7.4.1]
* ppk1 (LVD15_16420): polyphosphate kinase 1 [K00937; EC 2.7.4.1]
